Organism: Atlantibacter hermannii ATCC 33651, genome GCF_008064855.1 (Gammaproteobacteria); 7 of 8 orthologous groups of one pathway present.

- CysN, Sulfate adenylyltransferase large subunit (COG2895; EC 2.7.7.4): FV157_RS03795 (WP_002434646.1, 475 aa)
- CysC, Adenylylsulfate kinase (COG0529; EC 2.7.1.25): FV157_RS03790 (WP_148051771.1, 201 aa)
- CysH, Phosphoadenylyl sulfate (PAPS) reductase (COG0175; EC 1.8.4.8): FV157_RS03800 (WP_043866562.1, 302 aa), FV157_RS03815 (WP_002434642.1, 244 aa)
- CysJ, Sulfite reductase alpha subunit (flavoprotein) (COG0369; EC 1.8.1.2): FV157_RS03825 (WP_043866559.1, 600 aa)
- CysI, Sulfite reductase beta subunit (hemoprotein) (COG0155; EC 1.8.1.2): FV157_RS03820 (WP_148051773.1, 570 aa)
- CysE, Serine acetyltransferase (COG1045; EC 2.3.1.30): FV157_RS01160 (WP_148053036.1, 162 aa), FV157_RS07555 (WP_002436732.1, 273 aa), FV157_RS20265 (WP_148052708.1, 195 aa)
- CysK, Cysteine synthase (COG0031; EC 2.5.1.47): FV157_RS13200 (WP_148052432.1, 348 aa), FV157_RS13810 (WP_002463581.1, 303 aa), FV157_RS13840 (WP_043864794.1, 323 aa)
Not found in this genome: MET3 (COG2046)

Pathway or system: Cysteine biosynthesis.
